Corynebacterium glutamicum HA
=============================

Carbohydrate-active enzymes of this genome, by CAZy family (locus or protein name [GenBank protein]).
Taxonomy ID: 1718
Lineage: cellular organisms; Bacteria; Bacillati; Actinomycetota; Actinomycetes; Mycobacteriales; Corynebacteriaceae; Corynebacterium
Glycoside Hydrolases (GH) in 20 proteins; GlycosylTransferases (GT) in 36 proteins; Carbohydrate Esterases (CE) in 5 proteins; Carbohydrate-Binding Modules (CBM) in 3 proteins

GH1
  C0I99_02385 (fragment) [AUI03037.1]
GH3
  C0I99_02435 [AUI03045.1]
  C0I99_05385 [AUI03578.1]
GH13
  C0I99_15430 (TreS) [AUI05639.1]
  C0I99_09890 [AUI04406.1]
  C0I99_08235 [AUI04098.1]
  C0I99_14495 (TreY) [AUI05246.1]
GH15
  C0I99_15245 [AUI05379.1]
GH32
  C0I99_09350 [AUI04301.1]
  C0I99_01395 [AUI02854.1]
GH33
  C0I99_01430 [AUI02860.1]
GH76
  C0I99_02035 [AUI02973.1]
GH77
  C0I99_15400 (MalQ) [AUI05406.1]
GHnc
  C0I99_08655 [AUI04172.1]
  C0I99_08325 [AUI04112.1]
  C0I99_07880 [AUI04031.1]
  C0I99_07960 [AUI04046.1]
GT2
  C0I99_04745 [AUI05542.1]
  C0I99_04400 [AUI05536.1]
  C0I99_07430 [AUI05567.1]
  C0I99_08970 [AUI04228.1]
  C0I99_05435 [AUI03588.1]
  C0I99_05425 [AUI03586.1]
  C0I99_11200 [AUI04640.1]
  C0I99_06905 [AUI03856.1]
  C0I99_05570 [AUI03610.1]
  C0I99_00395 (fragment) [AUI02699.1]
  C0I99_05600 [AUI03615.1]
  C0I99_02580 [AUI03074.1]
GT4
  C0I99_06115 [AUI03712.1]
  C0I99_12130 [AUI04815.1]
  C0I99_05780 (MshA) [AUI03647.1]
  C0I99_09355 [AUI04302.1]
  C0I99_14840 [AUI05313.1]
  C0I99_05550 [AUI05549.1]
  C0I99_02475 [AUI03053.1]
GT20
  C0I99_01305 [AUI02838.1]
GT28
  C0I99_14700 (MurG) [AUI05287.1]
GT35
  C0I99_14340 [AUI05218.1]
  C0I99_10305 [AUI04478.1]
GT39
  C0I99_08240 [AUI04099.1]
GT51
  C0I99_05190 [AUI03541.1]
  C0I99_03130 [AUI03167.1]
GT53
  C0I99_04690 [AUI03452.1]
GT81
  C0I99_09330 [AUI04297.1]
GT85
  C0I99_04695 [AUI03453.1]
GT87
  C0I99_14795 [AUI05305.1]
  C0I99_14790 [AUI05304.1]
GT87+GT87
  C0I99_14810 [AUI05308.1]
GT89
  C0I99_02565 [AUI03071.1]
GT119
  C0I99_14705 [AUI05288.1]
  C0I99_03945 [AUI03319.1]
GTnc
  C0I99_06020 [AUI03694.1]
CE1
  C0I99_02550 [AUI03068.1]
  C0I99_02560 [AUI03070.1]
CE9
  C0I99_01405 [AUI05509.1]
CE14
  C0I99_09270 (MshB) [AUI04285.1]
  C0I99_08730 (McA) [AUI05578.1]
CBM48+GH13
  C0I99_14535 (TreZ) [AUI05254.1]
  C0I99_14440 (GlgX) [AUI05236.1]
  C0I99_09885 [AUI04405.1]